Phosphatidylethanolamine biosynthesis in Stakelama sediminis

Class: Phospholipid metabolism. Proteins placed by automatic annotation (unreviewed entries).

Sub-pathway: phosphatidylethanolamine from CDP-diacylglycerol
Step 2 of 2: phosphatidylserine decarboxylase (EC 4.1.1.65). Genes: psd (FHR23_001513, A0A840YYI4)
  a 1,2-diacyl-sn-glycero-3-phospho-L-serine + H(+) = a 1,2-diacyl-sn-glycero-3-phosphoethanolamine + CO2 [RHEA:20828]
